Pathway: Integrated stress response (ISR) signaling pathway - Citricoccus muralis
KEGG pathway cmua04156
Organism: Citricoccus muralis (Prokaryotes > Bacteria > Actinomycetota > Citricoccus)
Derived from the reference map by orthology, which does not show that the pathway is active here.
Class: Cellular Processes > Cell growth and death

## Genes
- P8192_05610: tRNA-Ile [K14230]
- P8192_09615: tRNA-Met [K14230]
- P8192_11045: tRNA-Met [K14230]
- dnaK (P8192_11725): molecular chaperone DnaK [K04043]
- groL (P8192_03870): chaperonin GroEL [K04077; EC 5.6.1.7]
- groL (P8192_10350): chaperonin GroEL [K04077; EC 5.6.1.7]
